# Protein export - Marinobacter flavimaris
KEGG pathway mfli03060
Organism: Marinobacter flavimaris (Prokaryotes > Bacteria > other Gammaproteobacteria > Marinobacter)
Derived from the reference map by orthology, which does not show that the pathway is active here.
Only part of this genome's gene assignments is listed here.
Class: Genetic Information Processing > Folding, sorting and degradation

The protein export is the active transport of proteins from the cytoplasm to the exterior of the cell, or to the periplasmic compartment in Gram-negative bacteria. The sec dependent pathway is the general protein export system that transports newly synthesized proteins into or across the cell membrane. The translocation channel is formed from a conserved trimeric membrane protein complex, called the Sec61/SecY complex. The twin-arginine translocation (Tat) pathway is another protein transport system that transports folded proteins in bacteria, archaea, and chloroplasts. Many Tat systems comprise three functionally different membrane proteins, TatA, TatB, and TatC, but TatA and TatE seem to have overlapping functions, with TatA having by far the more important role.

Genes
* secA (ACGK9W_21545): preprotein translocase subunit SecA [K03070; EC 7.4.2.8]
* secB (ACGK9W_13165): preprotein translocase subunit SecB [K03071]
* secE (ACGK9W_20500): preprotein translocase subunit SecE [K03073]
* secF (ACGK9W_04955): preprotein translocase subunit SecF [K03074]
* secG (ACGK9W_13510): preprotein translocase subunit SecG [K03075]
* secY (ACGK9W_20665): preprotein translocase subunit SecY [K03076]
* lepB (ACGK9W_01235): signal peptidase I [K03100; EC 3.4.21.89]
* lspA (ACGK9W_11400): signal peptidase II [K03101; EC 3.4.23.36]
* lspA (ACGK9W_18895): signal peptidase II [K03101; EC 3.4.23.36]
* lspA (ACGK9W_21220): signal peptidase II [K03101; EC 3.4.23.36]
* ffh (ACGK9W_00870): signal recognition particle subunit SRP54 [K03106; EC 3.6.5.4]
* ftsY (ACGK9W_15615): fused signal recognition particle receptor [K03110]
* tatA (ACGK9W_14030): sec-independent protein translocase protein TatA [K03116]
* tatB (ACGK9W_14035): sec-independent protein translocase protein TatB [K03117]
* tatC (ACGK9W_14040): sec-independent protein translocase protein TatC [K03118]
* yajC (ACGK9W_04945): preprotein translocase subunit YajC [K03210]
* yidC (ACGK9W_16680): YidC/Oxa1 family membrane protein insertase [K03217]
